# Folate transport and metabolism - Lactiplantibacillus pentosus
KEGG pathway lpg04981
Organism: Lactiplantibacillus pentosus (Prokaryotes > Bacteria > Bacilli > Lactiplantibacillus)
Genes are placed on KEGG's reference pathway by orthology. The organism may not use every step.
Class: Organismal Systems > Digestive system

## Genes
BB562_09555: 5-formyltetrahydrofolate cyclo-ligase [K01934; EC 6.3.3.2]
BB562_08200: dihydrofolate reductase [K00287; EC 1.5.1.3]
glyA (BB562_05665): serine hydroxymethyltransferase [K00600; EC 2.1.2.1]
BB562_08195: thymidylate synthase [K00560; EC 2.1.1.45]
BB562_10915: homocysteine S-methyltransferase [K00547; EC 2.1.1.10]
